A KEGG organism pathway
Organism: Phodopus roborovskii (desert hamster) (Eukaryotes > Animals > Mammals > Rodents)
Derived from the reference map by orthology, which does not show that the pathway is active here.

## Reaction sequence 1
1) D-Fructose 6-phosphate => D-Glucosamine 6-phosphate. L-Glutamine + D-Fructose 6-phosphate <=> L-Glutamate + D-Glucosamine 6-phosphate (R00768, EC 2.6.1.16). Catalysed by glutamine---fructose-6-phosphate transaminase (isomerizing): Gfpt1 (127236028), Gfpt2 (127219361).
2) D-Glucosamine 6-phosphate => N-Acetyl-D-glucosamine 6-phosphate. Acetyl-CoA + D-Glucosamine 6-phosphate <=> CoA + N-Acetyl-D-glucosamine 6-phosphate (R02058, EC 2.3.1.4). Catalysed by glucosamine-phosphate N-acetyltransferase: Gnpnat1 (127216402).
3) N-Acetyl-D-glucosamine 6-phosphate <=> N-Acetyl-alpha-D-glucosamine 1-phosphate (R08193, EC 5.4.2.3). Catalysed by phosphoacetylglucosamine mutase: Pgm3 (127238948).
4) N-Acetyl-alpha-D-glucosamine 1-phosphate => UDP-N-acetyl-alpha-D-glucosamine. UTP + N-Acetyl-alpha-D-glucosamine 1-phosphate <=> Diphosphate + UDP-N-acetyl-alpha-D-glucosamine (R00416, EC 2.7.7.23). Catalysed by UDP-N-acetylglucosamine/UDP-N-acetylgalactosamine diphosphorylase: Uap1l1 (127222590), Uap1 (127223548), 127217449.

## Reaction sequence 2
1) alpha-D-Glucose => alpha-D-Glucose 6-phosphate. ATP + alpha-D-Glucose <=> ADP + alpha-D-Glucose 6-phosphate (R01786, EC 2.7.1.1, 2.7.1.2). Catalysed by hexokinase: Hk3 (127229204), Hk2 (127235467), Hk1 (127224002), Hkdc1 (127224033); glucokinase: Gck (127233921).
2) alpha-D-Glucose 6-phosphate <=> D-Glucose 1-phosphate. D-Glucose 1-phosphate <=> alpha-D-Glucose 6-phosphate (R00959, EC 5.4.2.2). Catalysed by phosphoglucomutase: Pgm1 (127224974), 127230735; phosphoglucomutase / phosphopentomutase: Pgm2 (127213567).
3) D-Glucose 1-phosphate <=> UDP-glucose. UTP + D-Glucose 1-phosphate <=> Diphosphate + UDP-glucose (R00289, EC 2.7.7.9). Catalysed by UTP--glucose-1-phosphate uridylyltransferase: Ugp2 (127233977).

## Reaction sequence 3
1) D-Mannose => D-Mannose 6-phosphate. ATP + D-Mannose <=> ADP + D-Mannose 6-phosphate (R01326, EC 2.7.1.1). Catalysed by hexokinase: Hk3, Hk2, Hk1, Hkdc1.
2) D-Mannose 6-phosphate <=> D-Mannose 1-phosphate (R01818, EC 5.4.2.8). Catalysed by phosphomannomutase: Pmm2 (127219651), Pmm1 (127225840).
3) D-Mannose 1-phosphate <=> GDP-mannose. GTP + D-Mannose 1-phosphate <=> Diphosphate + GDP-mannose (R00885, EC 2.7.7.13). Catalysed by mannose-1-phosphate guanylyltransferase: Gmppb (127236725), Gmppa (127226471).

## Reaction sequence 4
1) alpha-D-Galactose => alpha-D-Galactose 1-phosphate. ATP + alpha-D-Galactose <=> ADP + alpha-D-Galactose 1-phosphate (R01092, EC 2.7.1.6). Catalysed by galactokinase: Galk1 (127219307).
2) alpha-D-Galactose 1-phosphate <=> UDP-alpha-D-galactose. UDP-glucose + alpha-D-Galactose 1-phosphate <=> D-Glucose 1-phosphate + UDP-alpha-D-galactose (R00955, EC 2.7.7.12). Catalysed by UDPglucose--hexose-1-phosphate uridylyltransferase: Galt (127224547).

## Reaction sequence 5
1) L-Fucose => L-Fucose 1-phosphate. ATP + L-Fucose <=> ADP + L-Fucose 1-phosphate (R03161, EC 2.7.1.52). Catalysed by fucokinase: Fcsk (127234435).
2) L-Fucose 1-phosphate <=> GDP-L-fucose. GTP + L-Fucose 1-phosphate <=> Diphosphate + GDP-L-fucose (R01951, EC 2.7.7.30). Catalysed by fucose-1-phosphate guanylyltransferase: Fpgt (127230374).

## Reaction sequence 6 (genes listed for only part of it)
1) UDP-glucose => UDP-glucuronate. UDP-glucose + H2O + 2 NAD+ <=> UDP-glucuronate + 2 NADH + 2 H+ (R00286, EC 1.1.1.22). Catalysed by UDPglucose 6-dehydrogenase: Ugdh (127232119).
2) UDP-glucuronate => UDP-D-xylose. UDP-glucuronate <=> UDP-D-xylose + CO2 (R01384, EC 4.1.1.35). Catalysed by UDP-glucuronate decarboxylase: Uxs1 (127236540).
3) UDP-D-xylose <=> UDP-L-arabinose. Reaction R01473. No gene is listed for this step.

## Further reactions
N-Acetyl-alpha-D-galactosamine 1-phosphate <=> UDP-N-acetyl-D-galactosamine. UTP + N-Acetyl-alpha-D-galactosamine 1-phosphate <=> Diphosphate + UDP-N-acetyl-D-galactosamine (R10183, EC 2.7.7.83). Catalysed by UDP-N-acetylglucosamine/UDP-N-acetylgalactosamine diphosphorylase: Uap1l1, Uap1, 127217449.
N-Acetyl-D-glucosamine => N-Acetyl-D-glucosamine 6-phosphate. ATP + N-Acetyl-D-glucosamine <=> ADP + N-Acetyl-D-glucosamine 6-phosphate (R01201, EC 2.7.1.59). Catalysed by N-acetylglucosamine kinase: Nagk (127214718).
D-Fructose 6-phosphate <=> D-Mannose 6-phosphate. D-Mannose 6-phosphate <=> D-Fructose 6-phosphate (R00772, EC 5.3.1.8). Catalysed by mannose-6-phosphate isomerase: Mpi (127231806).
UDP-glucose <=> UDP-alpha-D-galactose (R00291, EC 5.1.3.2). Catalysed by UDP-glucose 4-epimerase: Gale (127213280).
D-Glucosamine 6-phosphate => D-Fructose 6-phosphate. D-Glucosamine 6-phosphate + H2O <=> D-Fructose 6-phosphate + Ammonia (R00765, EC 3.5.99.6). Catalysed by glucosamine-6-phosphate deaminase: Gnpda2 (127232229), Gnpda1 (127234120).
Chitin => N-Acetyl-D-glucosamine. Chitin + H2O <=> N-Acetyl-D-glucosamine + Chitin (R01206, EC 3.2.1.14). Catalysed by chitinase: Chit1 (127236460), 127232715, 127233127.
N-Acetyl-D-glucosamine <=> N-Acetyl-D-mannosamine (R01207, EC 5.1.3.8). Catalysed by N-acylglucosamine 2-epimerase: Renbp (127217349), 127230438.
N-Acetyl-D-mannosamine => N-Acetyl-D-mannosamine 6-phosphate. ATP + N-Acetyl-D-mannosamine <=> ADP + N-Acetyl-D-mannosamine 6-phosphate (R02705, EC 2.7.1.60). Catalysed by bifunctional UDP-N-acetylglucosamine 2-epimerase / N-acetylmannosamine kinase: Gne (127224607).
N-Acetyl-D-glucosamine 6-phosphate => D-Glucosamine 6-phosphate. N-Acetyl-D-glucosamine 6-phosphate + H2O <=> D-Glucosamine 6-phosphate + Acetate (R02059, EC 3.5.1.25). Catalysed by N-acetylglucosamine-6-phosphate deacetylase: Amdhd2 (127219577).
D-Glucosamine => D-Glucosamine 6-phosphate. ATP + D-Glucosamine <=> ADP + D-Glucosamine 6-phosphate (R01961, EC 2.7.1.1). Catalysed by hexokinase: Hk3, Hk2, Hk1, Hkdc1.
Chitin => Chitobiose. Chitin + H2O <=> Chitobiose + Chitin (R02334, EC 3.2.1.14). Catalysed by chitinase: Chit1, 127232715, 127233127.
Chitobiose => N-Acetyl-D-glucosamine. Chitobiose + H2O <=> 2 N-Acetyl-D-glucosamine (R00022, EC 3.2.1.52). Catalysed by hexosaminidase: Hexa (127231834), Hexb (127221103).
alpha-D-Glucose 6-phosphate <=> beta-D-Fructose 6-phosphate (R02740, EC 5.3.1.9). Catalysed by glucose-6-phosphate isomerase: Gpi (127238636).
alpha-D-Glucose 6-phosphate <=> D-Fructose 6-phosphate (R13199, EC 5.3.1.9). Catalysed by glucose-6-phosphate isomerase: Gpi.
GDP-L-fucose <=> GDP-4-dehydro-6-deoxy-D-mannose. GDP-L-fucose + NADP+ <=> GDP-4-dehydro-6-deoxy-D-mannose + NADPH + H+ (R05692, EC 1.1.1.271). Catalysed by GDP-L-fucose synthase: Gfus (127225668).
D-Fructose => D-Fructose 6-phosphate. ATP + D-Fructose <=> ADP + D-Fructose 6-phosphate (R00760, EC 2.7.1.1). Catalysed by hexokinase: Hk3, Hk2, Hk1, Hkdc1.
N-Acetyl-D-galactosamine => N-Acetyl-alpha-D-galactosamine 1-phosphate. N-Acetyl-D-galactosamine + ATP <=> N-Acetyl-alpha-D-galactosamine 1-phosphate + ADP (R08967, EC 2.7.1.157). Catalysed by N-acetylgalactosamine kinase: Galk2 (127221515).

## Other genes on the map
Nans (127224641): sialic acid synthase [K05304; EC 2.5.1.56, 2.5.1.57, 2.5.1.132]
Nanp (127228848): N-acylneuraminate-9-phosphatase [K01097; EC 3.1.3.29]
Npl (127223422): N-acetylneuraminate lyase [K01639; EC 4.1.3.3]
Cmas (127213083): N-acylneuraminate cytidylyltransferase [K21749; EC 2.7.7.43, 2.7.7.92]
127229393: cytidine monophosphate-N-acetylneuraminic acid hydroxylase isoform X1 [K08080; EC 1.14.18.2]
127228178: NADH-cytochrome b5 reductase 2 [K00326; EC 1.6.2.2]
127236323: NADH-cytochrome b5 reductase 1 [K00326; EC 1.6.2.2]
Cyb5r5 (127225109): NADH-cytochrome b5 reductase-like isoform X1 [K00326; EC 1.6.2.2]
127225874: NADH-cytochrome b5 reductase 3 isoform X1 [K00326; EC 1.6.2.2]
127238872: cytochrome b5 reductase 4 isoform X1 [K00326; EC 1.6.2.2]
Gmds (127229363): GDP-mannose 4,6 dehydratase [K01711; EC 4.2.1.47]

## Compounds on the reference map, across all species
UDP-glucose; D-Glucose; UDP-N-acetyl-alpha-D-glucosamine; UDP-alpha-D-galactose; D-Fructose 6-phosphate; D-Fructose; GDP-mannose; D-Glucose 1-phosphate; CMP-N-acetylneuraminate; N-Acetyl-D-glucosamine; D-Mannose; UDP-glucuronate; D-Xylose; UDP-D-xylose; D-Glucuronate; UDP-N-acetyl-D-galactosamine; D-Arabinose; L-Arabinose; alpha-D-Glucose; N-Acetylneuraminate; D-Mannose 6-phosphate; GDP-L-fucose; D-Glucosamine; D-Galacturonate; D-Glucosamine 6-phosphate; N-Acetyl-D-glucosamine 6-phosphate; GDP-glucose; alpha-D-Galactose 1-phosphate; Chitin; ADP-glucose; CDP-glucose; UDP-D-galacturonate; D-Mannose 1-phosphate; N-Acetyl-D-mannosamine; alpha-D-Glucose 6-phosphate; Pectin; Chitosan; UDP-L-arabinose; GDP-D-mannuronate; alpha-D-Galactose; Ferricytochrome b5; Ferrocytochrome b5; L-Fucose; UDP-N-acetylmuramate; N-Acetyl-D-galactosamine; UDP-N-acetyl-D-mannosamine; CDP-4-dehydro-6-deoxy-D-glucose; GDP-4-dehydro-6-deoxy-D-mannose; UDP-apiose; Chitobiose; CDP-abequose; UDP-L-rhamnose; GDP-L-galactose; 1,4-beta-D-Xylan; Arabinan; N-Acetylmuramate; GDP-6-deoxy-D-talose; L-Fucose 1-phosphate; GDP-6-deoxy-D-mannose; N-Glycoloyl-neuraminate; CDP-3,6-dideoxy-D-glucose; CDP-3,6-dideoxy-D-mannose; CMP-N-glycoloylneuraminate; UDP-alpha-D-galactofuranose; beta-L-Arabinose 1-phosphate; 1-Phospho-alpha-D-galacturonate; UDP-4-dehydro-6-deoxy-D-glucose; N-Acetyl-D-mannosamine 6-phosphate; CDP-4-dehydro-3,6-dideoxy-D-glucose; N-Acetyl-alpha-D-glucosamine 1-phosphate; UDP-N-acetyl-2-amino-2-deoxy-D-glucuronate; UDP-2-acetamido-4-dehydro-2,6-dideoxyglucose; UDP-2-acetamido-4-amino-2,4,6-trideoxy-alpha-D-glucose; UDP-N-acetyl-3-(1-carboxyvinyl)-D-glucosamine; D-Glucuronate 1-phosphate; D-Glucosaminide; alpha-D-Glucosamine 1-phosphate; UDP-N-acetyl-D-mannosaminouronate; N-Acetylneuraminate 9-phosphate; D-Galactosamine 6-phosphate; UDP-6-sulfoquinovose; UDP-N-acetyl-D-galactosaminuronic acid; GDP-L-gulose; UDP-L-Ara4N; UDP-L-Ara4FN; UDP-L-Ara4O; Undecaprenyl phosphate alpha-L-Ara4FN; Undecaprenyl phosphate alpha-L-Ara4N; alpha-D-Arabinopyranose 1-phosphate; N-Acetylmuramic acid 6-phosphate; GDP-D-arabinopyranose; CDP-4-dehydro-3,6-dideoxy-D-glucose epimer; CDP-ascarylose; UDP-4-keto-rhamnose; N-Acetyl-alpha-D-galactosamine 1-phosphate; UDP-L-arabinofuranose; UDP-2,3-diacetamido-2,3-dideoxy-alpha-D-glucuronate; UDP-2,3-diacetamido-2,3-dideoxy-alpha-D-mannuronate; 1,6-Anhydro-N-acetyl-beta-muramate; UDP-2-acetamido-2,6-dideoxy-beta-L-arabino-hexos-4-ulose; UDP-4-amino-4,6-dideoxy-N-acetyl-beta-L-altrosamine; UDP-2,4-bis(acetamido)-2,4,6-trideoxy-beta-L-altropyranose; 2,4-Bis(acetamido)-2,4,6-trideoxy-beta-L-altropyranose; Pseudaminic acid; CMP-pseudaminic acid; UDP-N,N'-diacetylbacillosamine; UDP-2-acetamido-3-amino-2,3-dideoxy-alpha-D-glucuronate; UDP-2-acetamido-2-deoxy-alpha-D-ribo-hex-3-uluronate; N,N'-Diacetyllegionaminate; CMP-N,N'-diacetyllegionaminate; 2,4-Diacetamido-2,4,6-trideoxy-D-mannopyranose; GDP-4-amino-4,6-dideoxy-alpha-D-mannose; GDP-4-acetamido-4,6-dideoxy-alpha-D-mannose; 3-Deoxy-D-glycero-D-galacto-non-2-ulopyranosonate; N-Acetylmuramic acid alpha-1-phosphate; 3-Deoxy-D-glycero-D-galacto-non-2-ulopyranosonate 9-phosphate; CMP-3-deoxy-D-glycero-D-galacto-non-2-ulopyranosonate; alpha-D-Galactosamine 1-phosphate

Name of this pathway: Amino sugar and nucleotide sugar metabolism - Phodopus roborovskii (desert hamster)
KEGG pathway prob00520
Class: Metabolism > Carbohydrate metabolism

## Modules complete in this genome
UDP-Glc biosynthesis, Glc => UDP-Glc (M00549)
UDP-Gal biosynthesis, Gal => UDP-Gal (M00554)
UDP-GlcNAc biosynthesis, eukaryotes, Fru-6P => UDP-GlcNAc (M00892)
UDP-GlcNAc biosynthesis, GlcNAc => UDP-GlcNAc (M01003)
GDP-Man biosynthesis, Man => GDP-Man (M01015)
GDP-L-Fuc biosynthesis, L-Fuc => GDP-L-Fuc (M01001)
GDP-Man biosynthesis, Fru-6P => GDP-Man (M01000)

## Related pathways
Glycolysis / Gluconeogenesis; Pentose and glucuronate interconversions; Fructose and mannose metabolism; Galactose metabolism; Ascorbate and aldarate metabolism; Starch and sucrose metabolism; N-Glycan biosynthesis; Neomycin, kanamycin and gentamicin biosynthesis
